Organism: Eucalyptus grandis
Source: MapMan bin assignment (PLAZA 5.0)

Genes assigned to this bin (9):
- LOC104415035 (tubby-like F-box protein 3)
- LOC104419729 (tubby-like F-box protein 5)
- LOC104423245 (tubby-like protein 8)
- LOC104441044 (protein MOR1)
- LOC104448546 (tubby-like F-box protein 7)
- LOC104449012 (tubby-like F-box protein 5)
- LOC104449596 (tubby-like F-box protein 8)
- LOC104450861 (tubby-like F-box protein 8)
- LOC104456829 (tubby-like F-box protein 3)

MapMan bin: RNA biosynthesis > transcriptional regulation > transcription factor (TUB)
Identifier: 15.5.21
Parent bin: RNA biosynthesis > transcriptional regulation
